Fatty acid biosynthesis in Sphingomonas adhaesiva

Class: Lipid metabolism. Proteins placed by automatic annotation (unreviewed entries).

Member: enoyl-[acyl-carrier-protein] reductase (NADH) (EC 1.3.1.9). Genes: COA07_11895 (A0A2A4I883)
  a 2,3-saturated acyl-[ACP] + NAD(+) = a (2E)-enoyl-[ACP] + NADH + H(+) [RHEA:10240]
Member: beta-ketoacyl-[acyl-carrier-protein] synthase III (EC 2.3.1.180). Genes: fabH (COA07_13420, A0A2A4I5X2)
  malonyl-[ACP] + acetyl-CoA + H(+) = 3-oxobutanoyl-[ACP] + CO2 + CoA [RHEA:12080]
Member: 3-oxoacyl-[acyl-carrier-protein] reductase (EC 1.1.1.100). Genes: fabG (COA07_01050, A0A2A4ICT5)
  a (3R)-hydroxyacyl-[ACP] + NADP(+) = a 3-oxoacyl-[ACP] + NADPH + H(+) [RHEA:17397]
Member: beta-ketoacyl-[acyl-carrier-protein] synthase I (EC 2.3.1.41); beta-ketoacyl-[acyl-carrier-protein] synthase II (EC 2.3.1.179). Genes: fabF (COA07_01060, A0A2A4IAW2)
  a fatty acyl-[ACP] + malonyl-[ACP] + H(+) = a 3-oxoacyl-[ACP] + holo-[ACP] + CO2 [RHEA:22836]
  (9Z)-hexadecenoyl-[ACP] + malonyl-[ACP] + H(+) = 3-oxo-(11Z)-octadecenoyl-[ACP] + holo-[ACP] + CO2 [RHEA:55040]
Other members. Genes: accB (COA07_14510, A0A2A4I5U5), acpP (COA07_01055, A0A2A4IC75)
